Organism: Musa acuminata
Source: MapMan bin assignment (PLAZA 5.0)

Genes assigned to this bin (1):
- Ma10_g11900

MapMan bin: Protein homeostasis > ubiquitin-proteasome system > membrane-associated protein degradation > ER-associated protein degradation (ERAD) > substrate processing > E4 multiubiquitination enzyme (UFD2)
Identifier: 19.2.4.2.3.1
Parent bin: Protein homeostasis > ubiquitin-proteasome system > membrane-associated protein degradation > ER-associated protein degradation (ERAD) > substrate processing
